A KEGG organism pathway
Organism: Marnyiella aurantia (Prokaryotes > Bacteria > Bacteroidota > Marnyiella)
Projected from a reference pathway through KEGG orthologs, so not all of it need apply to this organism.
Only part of this genome's gene assignments is listed here.

Reactions
Penicillin => Penicilloic acid. Penicillin + H2O <=> Penicilloic acid (R06363, EC 3.5.2.6). Catalysed by beta-lactamase class A: bla (H1R16_00415).

This pathway is Penicillin and cephalosporin biosynthesis - Marnyiella aurantia.
KEGG pathway cbau00311
Class: Metabolism > Biosynthesis of other secondary metabolites

Penicillins (Penams) and cephalosporins (cephems) are beta-lactam antibiotics containing 6-aminopenicillanate (6-APA) and 7-aminocephalosporanate (7-ACA) nuclei, respectively. 6-APA and 7-ACA are key intermediates for a variety of semisynthetic penicillin and cephalosporin derivatives. Penicillins are produced only by fungi, while cephalosporins (including cephamycins) are produced by fungi and bacteria. Both antibiotics are synthesized from L-2-aminoadipate, L-cysteine and L-valine through a common pathway. It starts with the condensation of these three amino acids by the non-ribosomal peptide synthetase to form the tripeptide delta-(L-2-aminoadipyl)-L-cysteinyl-D-valine (ACV). The linear ACV tripeptide is then converted to bicyclic isopenicillin N by isopenicillin N synthase, in which the beta-lactam ring is formed. Isopenicillin N is the branch point of penicillin and cephalosporin pathways.
